# Biosynthesis of various plant secondary metabolites - Archaeon GW2011_AR10
KEGG pathway agw00999
Organism: Archaeon GW2011_AR10 (Prokaryotes > Archaea > unclassified Archaea)
The steps and any description are KEGG's general ones. This genome's genes are matched to them by orthology.
Class: Metabolism > Biosynthesis of other secondary metabolites

[Reactions]
L-Methionine => S-Adenosyl-L-methionine. Orthophosphate + Diphosphate + S-Adenosyl-L-methionine <=> ATP + L-Methionine + H2O (R00177, EC 2.5.1.6). Catalysed by S-adenosylmethionine synthetase: QT03_C0001G0239.
3-Dehydroshikimate => 3,5-Dehydroshikimate. 3-Dehydroshikimate + NADP+ <=> 3,5-Dehydroshikimate + NADPH + H+ (R12885, EC 1.1.1.25). Catalysed by shikimate dehydrogenase: QT03_C0001G0419.
